One subsystem of EMBL GEMs Methylocella silvestris BL2, a genome-scale metabolic model of Methylocella silvestris BL2: 3 reactions and 2 genes.
The model file names no subsystems; reactions are grouped by the subsystem or pathway that their identifiers have in BiGG, VMH, KEGG or MetaCyc, so a group may be only a fragment of its pathway.

1. 4 hydroxyphenylacetate 3 monooxygenase FADH2, EC 1.14.14.9
   FADH2 + O2 + 4-Hydroxyphenylacetate → FAD + H2O + 3-4-Dihydroxyphenylacetate  (cytosol)
   Genes: WP_012591998.1

2. 3 4 dihydroxyphenylacetate 2 3 dioxygenase, EC 1.13.11.15
   O2 + 3-4-Dihydroxyphenylacetate → H+ + 2-Hydroxy-5-carboxymethylmuconate-Semialdehyde  (cytosol)

3. 5 carboxy 2 oxohept 3 enedioate decarboxylation
   H+ + 5-Carboxy-2-oxohept-3-enedioate → CO2 + 2-Hydroxyhepta-2-4-dienedioate  (cytosol)
   Genes: WP_012590145.1

Genes: WP_012591998.1, WP_012590145.1

Subsystem: 4 hydroxyphenylacetate catabolism